A KEGG organism pathway
Organism: Actinoplanes sp. SE50 (Prokaryotes > Bacteria > Actinomycetota > Actinoplanes)
Projected from a reference pathway through KEGG orthologs, so not all of it need apply to this organism.

[Reactions]
- UDP-N-acetyl-alpha-D-glucosamine => UDP-N-acetyl-3-(1-carboxyvinyl)-D-glucosamine. Phosphoenolpyruvate + UDP-N-acetyl-alpha-D-glucosamine <=> UDP-N-acetyl-3-(1-carboxyvinyl)-D-glucosamine + Orthophosphate (R00660, EC 2.5.1.7). Catalysed by UDP-N-acetylglucosamine 1-carboxyvinyltransferase: ACWT_1512, ACWT_7308.
- UDP-N-acetyl-3-(1-carboxyvinyl)-D-glucosamine => UDP-N-acetylmuramate. UDP-N-acetylmuramate + NAD+ <=> UDP-N-acetyl-3-(1-carboxyvinyl)-D-glucosamine + NADH + H+ (R03191, EC 1.3.1.98). Catalysed by UDP-N-acetylmuramate dehydrogenase: ACWT_7808.
- UDP-N-acetylmuramate => UDP-N-acetylmuramoyl-L-alanine. ATP + UDP-N-acetylmuramate + L-Alanine <=> ADP + Orthophosphate + UDP-N-acetylmuramoyl-L-alanine (R03193, EC 6.3.2.8). Catalysed by UDP-N-acetylmuramate--alanine ligase: ACWT_1640.
- UDP-N-acetylmuramoyl-L-alanyl-gamma-D-glutamyl-L-lysine + D-Alanyl-D-alanine => UDPMurNAc(oyl-L-Ala-D-gamma-Glu-L-Lys-D-Ala-D-Ala). ATP + UDP-N-acetylmuramoyl-L-alanyl-gamma-D-glutamyl-L-lysine + D-Alanyl-D-alanine <=> ADP + Orthophosphate + UDPMurNAc(oyl-L-Ala-D-gamma-Glu-L-Lys-D-Ala-D-Ala) (R04573, EC 6.3.2.10). Catalysed by UDP-N-acetylmuramoyl-tripeptide--D-alanyl-D-alanine ligase: ACWT_1636.
- UDPMurNAc(oyl-L-Ala-D-gamma-Glu-L-Lys-D-Ala-D-Ala) + di-trans,poly-cis-Undecaprenyl phosphate => MurAc(oyl-L-Ala-D-gamma-Glu-L-Lys-D-Ala-D-Ala)-diphospho-undecaprenol. UDPMurNAc(oyl-L-Ala-D-gamma-Glu-L-Lys-D-Ala-D-Ala) + di-trans,poly-cis-Undecaprenyl phosphate <=> UMP + MurAc(oyl-L-Ala-D-gamma-Glu-L-Lys-D-Ala-D-Ala)-diphospho-undecaprenol (R05629, EC 2.7.8.13). Catalysed by phospho-N-acetylmuramoyl-pentapeptide-transferase: ACWT_1637, ACWT_4805.
- MurAc(oyl-L-Ala-D-gamma-Glu-L-Lys-D-Ala-D-Ala)-diphospho-undecaprenol => Undecaprenyl-diphospho-N-acetylmuramoyl-(N-acetylglucosamine)-L-alanyl-gamma-D-glutamyl-L-lysyl-D-alanyl-D-alanine. MurAc(oyl-L-Ala-D-gamma-Glu-L-Lys-D-Ala-D-Ala)-diphospho-undecaprenol + UDP-N-acetyl-alpha-D-glucosamine <=> Undecaprenyl-diphospho-N-acetylmuramoyl-(N-acetylglucosamine)-L-alanyl-gamma-D-glutamyl-L-lysyl-D-alanyl-D-alanine + UDP (R05662, EC 2.4.1.227). Catalysed by UDP-N-acetylglucosamine--N-acetylmuramyl-(pentapeptide) pyrophosphoryl-undecaprenol N-acetylglucosamine transferase: ACWT_1639.
- Undecaprenyl-diphospho-N-acetylmuramoyl-(N-acetylglucosamine)-L-alanyl-gamma-D-glutamyl-L-lysyl-D-alanyl-D-alanine => Undecaprenyl-diphospho-N-acetylmuramoyl-(N-acetylglucosamine)-L-alanyl-D-isoglutaminyl-L-lysyl-D-alanyl-D-alanine. ATP + Undecaprenyl-diphospho-N-acetylmuramoyl-(N-acetylglucosamine)-L-alanyl-gamma-D-glutamyl-L-lysyl-D-alanyl-D-alanine + Ammonia <=> ADP + Orthophosphate + Undecaprenyl-diphospho-N-acetylmuramoyl-(N-acetylglucosamine)-L-alanyl-D-isoglutaminyl-L-lysyl-D-alanyl-D-alanine (R05030, EC 6.3.5.13). Catalysed by lipid II isoglutaminyl synthase (glutamine-hydrolysing): ACWT_1628; lipid II isoglutaminyl synthase (glutamine-hydrolysing): ACWT_1629.
- UDP-N-acetylmuramoyl-L-alanyl-D-glutamate => UDP-N-acetylmuramoyl-L-alanyl-gamma-D-glutamyl-meso-2,6-diaminopimelate. ATP + UDP-N-acetylmuramoyl-L-alanyl-D-glutamate + meso-2,6-Diaminoheptanedioate <=> ADP + Orthophosphate + UDP-N-acetylmuramoyl-L-alanyl-gamma-D-glutamyl-meso-2,6-diaminopimelate (R02788, EC 6.3.2.13). Catalysed by UDP-N-acetylmuramoyl-L-alanyl-D-glutamate--2,6-diaminopimelate ligase: ACWT_1635.
- UDP-N-acetylmuramoyl-L-alanyl-gamma-D-glutamyl-meso-2,6-diaminopimelate + D-Alanyl-D-alanine => UDP-N-acetylmuramoyl-L-alanyl-D-glutamyl-6-carboxy-L-lysyl-D-alanyl-D-alanine. ATP + UDP-N-acetylmuramoyl-L-alanyl-gamma-D-glutamyl-meso-2,6-diaminopimelate + D-Alanyl-D-alanine <=> ADP + Orthophosphate + UDP-N-acetylmuramoyl-L-alanyl-D-glutamyl-6-carboxy-L-lysyl-D-alanyl-D-alanine (R04617, EC 6.3.2.10). Catalysed by UDP-N-acetylmuramoyl-tripeptide--D-alanyl-D-alanine ligase: ACWT_1636.
- UDP-N-acetylmuramoyl-L-alanyl-D-glutamyl-6-carboxy-L-lysyl-D-alanyl-D-alanine + di-trans,poly-cis-Undecaprenyl phosphate => Undecaprenyl-diphospho-N-acetylmuramoyl-L-alanyl-D-glutamyl-meso-2,6-diaminopimeloyl-D-alanyl-D-alanine. UDP-N-acetylmuramoyl-L-alanyl-D-glutamyl-6-carboxy-L-lysyl-D-alanyl-D-alanine + di-trans,poly-cis-Undecaprenyl phosphate <=> UMP + Undecaprenyl-diphospho-N-acetylmuramoyl-L-alanyl-D-glutamyl-meso-2,6-diaminopimeloyl-D-alanyl-D-alanine (R05630, EC 2.7.8.13). Catalysed by phospho-N-acetylmuramoyl-pentapeptide-transferase: ACWT_1637, ACWT_4805.
- Undecaprenyl-diphospho-N-acetylmuramoyl-L-alanyl-D-glutamyl-meso-2,6-diaminopimeloyl-D-alanyl-D-alanine => Undecaprenyl-diphospho-N-acetylmuramoyl-(N-acetylglucosamine)-L-alanyl-D-glutamyl-meso-2,6-diaminopimeloyl-D-alanyl-D-alanine. Undecaprenyl-diphospho-N-acetylmuramoyl-L-alanyl-D-glutamyl-meso-2,6-diaminopimeloyl-D-alanyl-D-alanine + UDP-N-acetyl-alpha-D-glucosamine <=> Undecaprenyl-diphospho-N-acetylmuramoyl-(N-acetylglucosamine)-L-alanyl-D-glutamyl-meso-2,6-diaminopimeloyl-D-alanyl-D-alanine + UDP (R05032, EC 2.4.1.227). Catalysed by UDP-N-acetylglucosamine--N-acetylmuramyl-(pentapeptide) pyrophosphoryl-undecaprenol N-acetylglucosamine transferase: ACWT_1639.
- UDP-N-acetylmuramoyl-L-alanine => UDP-N-acetyl-alpha-D-muramoyl-L-alanyl-L-glutamate. ATP + UDP-N-acetylmuramoyl-L-alanine + L-Glutamate <=> ADP + Orthophosphate + UDP-N-acetyl-alpha-D-muramoyl-L-alanyl-L-glutamate (R12272, EC 6.3.2.53). Catalysed by UDP-N-acetylmuramoyl-L-alanine---L-glutamate ligase: ACWT_1816.
- UDP-N-acetyl-alpha-D-muramoyl-L-alanyl-L-glutamate => UDP-N-acetylmuramoyl-L-alanyl-D-glutamate. ATP + UDP-N-acetyl-alpha-D-muramoyl-L-alanyl-L-glutamate + H2O <=> AMP + Diphosphate + UDP-N-acetylmuramoyl-L-alanyl-D-glutamate (R12271, EC 5.1.1.23). Catalysed by UDP-N-acetyl-alpha-D-muramoyl-L-alanyl-L-glutamate epimerase: ACWT_1815.
- UDP-N-acetyl-3-(1-carboxyvinyl)-D-glucosamine => UDP-N-acetylmuramate. UDP-N-acetylmuramate + NADP+ <=> UDP-N-acetyl-3-(1-carboxyvinyl)-D-glucosamine + NADPH + H+ (R03192, EC 1.3.1.98). Catalysed by UDP-N-acetylmuramate dehydrogenase: ACWT_7808.
- D-Alanine <=> D-Alanyl-D-alanine. ATP + 2 D-Alanine <=> ADP + Orthophosphate + D-Alanyl-D-alanine (R01150, EC 6.3.2.4). Catalysed by D-alanine-D-alanine ligase: ACWT_7204, ACWT_8243.
- di-trans,poly-cis-Undecaprenyl diphosphate => di-trans,poly-cis-Undecaprenyl phosphate. di-trans,poly-cis-Undecaprenyl diphosphate + H2O <=> di-trans,poly-cis-Undecaprenyl phosphate + Orthophosphate (R05627, EC 3.6.1.27). Catalysed by undecaprenyl-diphosphatase: ACWT_3158, ACWT_4176.

[Other genes on the map]
- ACWT_0048: cell division protein FtsW [K03588; EC 2.4.99.28]
- ACWT_1638: cell cycle protein [K03588; EC 2.4.99.28]
- ACWT_1634: penicillin-binding protein [K03587; EC 3.4.16.4]
- ACWT_0049: peptidoglycan glycosyltransferase [K05364]
- ACWT_4896: D-alanyl-D-alanine carboxypeptidase [K07258; EC 3.4.16.4]
- ACWT_6529: D-Ala-D-Ala carboxypeptidase [K07258; EC 3.4.16.4]
- ACWT_7963: D-alanyl-D-alanine carboxypeptidase [K07259; EC 3.4.16.4, 3.4.21.-]
- ACWT_0163: D-alanyl-D-alanine carboxypeptidase [K07260; EC 3.4.17.14]
- ACWT_1435: D-alanyl-D-alanine carboxypeptidase [K07260; EC 3.4.17.14]

This pathway is Peptidoglycan biosynthesis - Actinoplanes sp. SE50.
KEGG pathway acts00550
Class: Metabolism > Glycan biosynthesis and metabolism
